RNA biosynthesis > RNA polymerase III-dependent transcription > TFIIIe transcription factor complex
Quercus lobata, MapMan bin assignment (PLAZA 5.0)

Identifier: 15.4.5
Parent bin: RNA biosynthesis > RNA polymerase III-dependent transcription
Child terms with annotated genes: RNA biosynthesis > RNA polymerase III-dependent transcription > TFIIIe transcription factor complex > component RPC82 (1); RNA biosynthesis > RNA polymerase III-dependent transcription > TFIIIe transcription factor complex > component RPC34 (4); RNA biosynthesis > RNA polymerase III-dependent transcription > TFIIIe transcription factor complex > component RPC31 (1)

RNA biosynthesis > RNA polymerase III-dependent transcription > TFIIIe transcription factor complex > component RPC82 (1):
QL09p013914

RNA biosynthesis > RNA polymerase III-dependent transcription > TFIIIe transcription factor complex > component RPC34 (4):
LOC115982535, QL01p011549, QL05p029016, QL06p036898

RNA biosynthesis > RNA polymerase III-dependent transcription > TFIIIe transcription factor complex > component RPC31 (1):
LOC115993926
